Phenylalanine, tyrosine and tryptophan biosynthesis - Polynucleobacter necessarius
KEGG pathway pne00400
Organism: Polynucleobacter necessarius (Prokaryotes > Bacteria > Betaproteobacteria > Polynucleobacter)
The steps and any description are KEGG's general ones. This genome's genes are matched to them by orthology.
Only part of this genome's gene assignments is listed here.
Class: Metabolism > Amino acid metabolism

## Shikimate pathway, phosphoenolpyruvate + erythrose-4P => chorismate (module M00022, complete in this genome)
1) Phosphoenolpyruvate + D-Erythrose 4-phosphate => 2-Dehydro-3-deoxy-D-arabino-heptonate 7-phosphate. Phosphoenolpyruvate + D-Erythrose 4-phosphate + H2O <=> 2-Dehydro-3-deoxy-D-arabino-heptonate 7-phosphate + Orthophosphate (R01826, EC 2.5.1.54). Catalysed by 3-deoxy-7-phosphoheptulonate synthase: Pnec_1497.
2) 2-Dehydro-3-deoxy-D-arabino-heptonate 7-phosphate => 3-Dehydroquinate. 2-Dehydro-3-deoxy-D-arabino-heptonate 7-phosphate <=> 3-Dehydroquinate + Orthophosphate (R03083, EC 4.2.3.4). Catalysed by 3-dehydroquinate synthase: Pnec_0085, Pnec_0335.
3) 3-Dehydroquinate <=> 3-Dehydroshikimate. 3-Dehydroquinate <=> 3-Dehydroshikimate + H2O (R03084, EC 4.2.1.10). Catalysed by 3-dehydroquinate dehydratase II: Pnec_0231.
4) 3-Dehydroshikimate <=> Shikimate. Shikimate + NADP+ <=> 3-Dehydroshikimate + NADPH + H+ (R02413, EC 1.1.1.25). Catalysed by shikimate dehydrogenase: Pnec_0238.
5) Shikimate => Shikimate 3-phosphate. ATP + Shikimate <=> ADP + Shikimate 3-phosphate (R02412, EC 2.7.1.71). Catalysed by shikimate kinase: Pnec_0086.
6) Shikimate 3-phosphate <=> 5-O-(1-Carboxyvinyl)-3-phosphoshikimate. Phosphoenolpyruvate + Shikimate 3-phosphate <=> Orthophosphate + 5-O-(1-Carboxyvinyl)-3-phosphoshikimate (R03460, EC 2.5.1.19). Catalysed by 3-phosphoshikimate 1-carboxyvinyltransferase: Pnec_1310.
7) 5-O-(1-Carboxyvinyl)-3-phosphoshikimate => Chorismate. 5-O-(1-Carboxyvinyl)-3-phosphoshikimate <=> Chorismate + Orthophosphate (R01714, EC 4.2.3.5). Catalysed by chorismate synthase: Pnec_0871.

## Tryptophan biosynthesis, chorismate => tryptophan (module M00023, complete in this genome)
1) Chorismate => Anthranilate. Chorismate + Ammonia <=> Anthranilate + Pyruvate + H2O (R00985, EC 4.1.3.27). Catalysed by anthranilate synthase component I: Pnec_0162; anthranilate synthase component II: Pnec_0161. Alternatively: Chorismate + L-Glutamine <=> Anthranilate + Pyruvate + L-Glutamate (R00986, EC 4.1.3.27). Catalysed by anthranilate synthase component I: Pnec_0162; anthranilate synthase component II: Pnec_0161.
2) Anthranilate <=> N-(5-Phospho-D-ribosyl)anthranilate. N-(5-Phospho-D-ribosyl)anthranilate + Diphosphate <=> Anthranilate + 5-Phospho-alpha-D-ribose 1-diphosphate (R01073, EC 2.4.2.18). Catalysed by anthranilate phosphoribosyltransferase: Pnec_0160.
3) N-(5-Phospho-D-ribosyl)anthranilate <=> 1-(2-Carboxyphenylamino)-1-deoxy-D-ribulose 5-phosphate (R03509, EC 5.3.1.24). Catalysed by phosphoribosylanthranilate isomerase: Pnec_1050.
4) 1-(2-Carboxyphenylamino)-1-deoxy-D-ribulose 5-phosphate <=> Indoleglycerol phosphate. 1-(2-Carboxyphenylamino)-1-deoxy-D-ribulose 5-phosphate <=> Indoleglycerol phosphate + CO2 + H2O (R03508, EC 4.1.1.48). Catalysed by indole-3-glycerol phosphate synthase: Pnec_0159.
5) Indoleglycerol phosphate <=> L-Tryptophan. L-Serine + Indoleglycerol phosphate <=> L-Tryptophan + D-Glyceraldehyde 3-phosphate + H2O (R02722, EC 4.2.1.20). Catalysed by tryptophan synthase alpha chain: Pnec_1048; tryptophan synthase beta chain: Pnec_1049.

## Phenylalanine biosynthesis, chorismate => phenylpyruvate => phenylalanine (module M00024, complete in this genome)
1) Chorismate <=> Prephenate (R01715, EC 5.4.99.5). Catalysed by chorismate mutase / prephenate dehydratase: Pnec_1313.
2) Prephenate => Phenylpyruvate. Prephenate <=> Phenylpyruvate + H2O + CO2 (R01373, EC 4.2.1.51). Catalysed by chorismate mutase / prephenate dehydratase: Pnec_1313.
3) Phenylpyruvate <=> L-Phenylalanine. L-Phenylalanine + 2-Oxoglutarate <=> Phenylpyruvate + L-Glutamate (R00694, EC 2.6.1.57, 2.6.1.9). Catalysed by histidinol-phosphate aminotransferase: Pnec_1312; aromatic-amino-acid transaminase: Pnec_0466.

## Tyrosine biosynthesis, chorismate => HPP => tyrosine (module M00025, complete in this genome)
1) Chorismate <=> Prephenate. Reaction R01715 (Pnec_1313), as in step 1 of module M00024.
2) Prephenate <=> 3-(4-Hydroxyphenyl)pyruvate. Prephenate + NAD+ <=> 3-(4-Hydroxyphenyl)pyruvate + CO2 + NADH + H+ (R01728, EC 1.3.1.12). Catalysed by prephenate dehydrogenase: Pnec_1311.
3) 3-(4-Hydroxyphenyl)pyruvate <=> L-Tyrosine. L-Tyrosine + 2-Oxoglutarate <=> 3-(4-Hydroxyphenyl)pyruvate + L-Glutamate (R00734, EC 2.6.1.57, 2.6.1.9). Catalysed by histidinol-phosphate aminotransferase: Pnec_1312; aromatic-amino-acid transaminase: Pnec_0466.

## Further reactions
- Prephenate => L-Arogenate. Oxaloacetate + L-Arogenate <=> L-Aspartate + Prephenate (R01731, EC 2.6.1.57). Catalysed by aromatic-amino-acid transaminase: Pnec_0466.
- L-Arogenate => L-Phenylalanine. L-Arogenate <=> L-Phenylalanine + H2O + CO2 (R00691, EC 4.2.1.51). Catalysed by chorismate mutase / prephenate dehydratase: Pnec_1313.
- Indoleglycerol phosphate <=> Indole. Indoleglycerol phosphate <=> Indole + D-Glyceraldehyde 3-phosphate (R02340, EC 4.2.1.20). Catalysed by tryptophan synthase alpha chain: Pnec_1048; tryptophan synthase beta chain: Pnec_1049.
- Indole => L-Tryptophan. L-Serine + Indole <=> L-Tryptophan + H2O (R00674, EC 4.2.1.20). Catalysed by tryptophan synthase alpha chain: Pnec_1048; tryptophan synthase beta chain: Pnec_1049.

## Modules complete in this genome
- Shikimate pathway, phosphoenolpyruvate + erythrose-4P => chorismate (M00022)
- Tryptophan biosynthesis, chorismate => tryptophan (M00023)
- Phenylalanine biosynthesis, chorismate => phenylpyruvate => phenylalanine (M00024)
- Tyrosine biosynthesis, chorismate => HPP => tyrosine (M00025)
